# Bacterial chemotaxis - Flavobacterium commune
KEGG pathway fcm02030
Organism: Flavobacterium commune (Prokaryotes > Bacteria > Bacteroidota > Flavobacterium)
Derived from the reference map by orthology, which does not show that the pathway is active here.
Class: Cellular Processes > Cell motility

[Interactions and regulation (reference wiring, genes placed by orthology)]
Key: -> activation, -| inhibition, => induced expression, =| repressed expression, --- binding, -+- dissociation, ..> indirect effect, -/- lost interaction, ... state change.
D-Ribose -> BIW12_14905 [rbsB]

[Genes]
BIW12_14905: D-ribose ABC transporter substrate-binding protein [K10439]
BIW12_11455: hypothetical protein [K03412; EC 3.1.1.61, 3.5.1.44]
BIW12_11460: chemotaxis protein CheR [K00575; EC 2.1.1.80]
